KBase model GCF_000404225.1: Fatty acid biosynthesis
Organism: Candidatus Methanomassiliicoccus intestinalis Issoire-Mx1
14 reactions and 2 genes.
The model file names no subsystems; reactions are grouped by the subsystem or pathway that their identifiers have in BiGG, VMH, KEGG or MetaCyc, so a group may be only a fragment of its pathway.

reaction | equation | compartment | EC | gene rule | PMID
(3R)-3-Hydroxypalmitoyl-[acyl-carrier-protein]:NADP+ oxidoreductase | NADP + R-3-hydroxypalmitoyl-acyl-carrierprotein- <-> NADPH + 3-oxohexadecanoyl-acp | cytosol | 1.1.1.100, 2.3.1.85, 2.3.1.86 | H729_RS03235 | -
(3R)-3-Hydroxydodecanoyl-[acyl-carrier-protein]:NADP+ oxidoreductase | NADP + D-3-Hydroxydodecanoyl-[acp] <-> NADPH + 3-oxododecanoyl-acp | cytosol | 1.1.1.100, 2.3.1.85, 2.3.1.86 | H729_RS03235 | -
(3R)-3-Hydroxydecanoyl-[acyl-carrier-protein]:NADP+ oxidoreductase | NADP + (R)-3-Hydroxydecanoyl-[acyl-carrier protein] <-> NADPH + H+ + 3-oxodecanoyl-acp | cytosol | 1.1.1.100, 2.3.1.85, 2.3.1.86 | H729_RS03235 | -
(3R)-3-Hydroxyhexanoyl-[acyl-carrier-protein]:NADP+ oxidoreductase | NADP + D-3-Hydroxyhexanoyl-[acp] <-> NADPH + 3-Oxohexanoyl-[acp] | cytosol | 1.1.1.100, 2.3.1.85, 2.3.1.86 | H729_RS03235 | -
fatty-acid--CoA ligase (hexadecenoate), peroxisomal | ATP + CoA + hexadecenoate <-> PPi + AMP + Hexadecenoyl-CoA | cytosol | - | H729_RS07565 | -
(3R)-3-Hydroxybutanoyl-[acyl-carrier protein]:NADP+ oxidoreductase | NADP + (R)-3-Hydroxybutanoyl-[acyl-carrier protein] <-> NADPH + Acetoacetyl-ACP | cytosol | 1.1.1.100, 2.3.1.85, 2.3.1.86 | H729_RS03235 | -
FabH | CoA + CO2 + Acetoacetyl-ACP -> Acetyl-CoA + Malonyl-acyl-carrierprotein- | cytosol | 2.3.1.180 | - | -
Palmitate:CoA ligase (AMP-forming) | ATP + CoA + Palmitate -> PPi + AMP + H+ + Palmitoyl-CoA | cytosol | 6.2.1.3 | H729_RS07565 | -
(3R)-3-Hydroxytetradecanoyl-[acyl-carrier-protein]:NADP+ oxidoreductase | NADP + HMA <-> NADPH + 3-oxotetradecanoyl-acp | cytosol | 1.1.1.100, 2.3.1.85, 2.3.1.86 | H729_RS03235 | -
(3R)-3-Hydroxyoctanoyl-[acyl-carrier-protein]:NADP+ oxidoreductase | NADP + (R)-3-Hydroxyoctanoyl-[acyl-carrier protein] <-> NADPH + H+ + 3-oxooctanoyl-acp | cytosol | 1.1.1.100, 2.3.1.85, 2.3.1.86 | H729_RS03235 | -
fatty-acyl-ACP synthase (n-C16:1ACP), mitochondrial | 3 H2O + 3 NADP + CO2 + ACP + Hexadecenoyl-ACP -> 3 NADPH + O2 + 2 H+ + Myristoyl-ACP + Malonyl-acyl-carrierprotein- | cytosol | - | - | -
fatty-acyl-ACP synthase (n-C14:1ACP), mitochondrial | 3 H2O + 3 NADP + CO2 + ACP + Tetradecenoyl-ACP -> 3 NADPH + O2 + 2 H+ + Dodecanoyl-ACP + Malonyl-acyl-carrierprotein- | cytosol | - | - | -
fatty-acyl-ACP hydrolase | ocdca + ACP -> H2O + Octadecanoyl-ACP | cytosol | 3.1.2.14 | - | -
fatty-acid--CoA ligase (tetradecenoate), peroxisomal | PPi + AMP + Tetradecenoyl-CoA -> ATP + CoA + tetradecenoate | cytosol | - | - | -